Organism: Flavobacterium aquariorum. Proteins placed by automatic annotation (unreviewed entries).

Member: glycine hydroxymethyltransferase (EC 2.1.2.1). Genes: glyA (DOS84_02990, A0A2W7TWV5)
  (6R)-5,10-methylene-5,6,7,8-tetrahydrofolate + glycine + H2O = (6S)-5,6,7,8-tetrahydrofolate + L-serine [RHEA:15481]
Member: methylenetetrahydrofolate reductase (NADH) (EC 1.5.1.54); methylenetetrahydrofolate reductase [NAD(P)H] (EC 1.5.1.20). Genes: metF (DOS84_16005, A0A2W7TRQ0)
  (6S)-5-methyl-5,6,7,8-tetrahydrofolate + NAD(+) = (6R)-5,10-methylene-5,6,7,8-tetrahydrofolate + NADH + H(+) [RHEA:19821]
Member: methylenetetrahydrofolate dehydrogenase (NADP(+)) (EC 1.5.1.5); methenyltetrahydrofolate cyclohydrolase (EC 3.5.4.9). Genes: folD (DOS84_14025, A0A2W7TW58)
  (6R)-5,10-methylene-5,6,7,8-tetrahydrofolate + NADP(+) = (6R)-5,10-methenyltetrahydrofolate + NADPH [RHEA:22812]
  (6R)-5,10-methenyltetrahydrofolate + H2O = (6R)-10-formyltetrahydrofolate + H(+) [RHEA:23700]

Pathway: tetrahydrofolate interconversion (one-carbon metabolism) in Flavobacterium aquariorum.
